Polypeptide chain elongation in Thioflavicoccus mobilis 8321

Class: Protein biosynthesis. Proteins placed by automatic annotation (unreviewed entries).

Other members. Genes: efp (Thimo_2222, L0H075)
